Geraniol degradation in Intestinimonas gabonensis
Subsystem of 1702285.3 (emmamglass/ProbioticsAndWomensHealth), a genome-scale metabolic model of Intestinimonas gabonensis. It holds 4 reactions and 6 genes.
The model file names no subsystems; reactions are grouped by the subsystem or pathway that their identifiers have in BiGG, VMH, KEGG or MetaCyc, so a group may be only a fragment of its pathway.
Identifiers like azl:AZL_b02130 are KEGG genes, often of other species, which seem to stand in for this genome's matching genes.

- (2E)-5-Methylhexa-2,4-dienoyl-CoA + H2O <-> 3-Hydroxy-5-methylhex-4-enoyl-CoA in the cytosol. 3-hydroxy-5-methylhex-4-enoyl-CoA hydro-lyase (EC 4.2.1.-, 4.2.1.17), encoded by azl:AZL_b02130 or hyn:F9K07_06590.
- 3-Hydroxy-3-(4-methylpent-3-en-1-yl)glutaryl-CoA <-> 7-Methyl-3-oxo-6-octenoyl-CoA + Acetate in the cytosol. 3-Hydroxy-3-(4-Methylpent-3-En-1-Yl)Glutaryl-Coa Acetate-Lyase (7-Methyl-3-Oxooct-6-Enoyl-Coa-Forming) (EC 4.1.3.26, 4.1.3.4), encoded by ful:C4N20_07665.
- CoA + 7-Methyl-3-oxo-6-octenoyl-CoA <-> 5-Methylhex-4-enoyl-CoA + Acetyl-CoA in the cytosol. 7-methyl-3-oxo-6-octenoyl-CoA:acetyl-CoA C-acyltransferase (EC 2.3.1.-, 2.3.1.16), encoded by fpla:A4U99_00555 or ibu:IB211_02970c or ibu:IB211_02420c.
- 5-Methyl-3-oxo-4-hexenoyl-CoA + CoA <-> Acetyl-CoA + Dimethylacryloyl-CoA in the cytosol. 3-methylcrotonyl-CoA:acetyl-CoA C-acyltransferase (EC 2.3.1.-, 2.3.1.16), encoded by fpla:A4U99_00555 or ibu:IB211_02970c or ibu:IB211_02420c.

Genes: azl:AZL_b02130, hyn:F9K07_06590, ful:C4N20_07665, fpla:A4U99_00555, ibu:IB211_02970c, ibu:IB211_02420c